Pathway: Ascorbate and aldarate metabolism - Paenibacillus rhizovicinus
KEGG pathway prz00053
Organism: Paenibacillus rhizovicinus (Prokaryotes > Bacteria > Bacilli > Paenibacillus)
Projected from a reference pathway through KEGG orthologs, so not all of it need apply to this organism.
Class: Metabolism > Carbohydrate metabolism

[UDP-GlcA/GalA biosynthesis, UDP-Glc => UDP-GlcA => UDP-GalA (module M00999, complete in this genome)]
Step 1: UDP-glucose => UDP-glucuronate. UDP-glucose + H2O + 2 NAD+ <=> UDP-glucuronate + 2 NADH + 2 H+ (R00286, EC 1.1.1.22). Catalysed by UDPglucose 6-dehydrogenase: GZH47_08330, GZH47_11455, GZH47_28360.
Step 2: UDP-glucuronate <=> UDP-D-galacturonate (R01385, EC 5.1.3.6). Catalysed by UDP-glucuronate 4-epimerase: GZH47_08325, GZH47_11450, GZH47_28335.

[Further reactions]
  L-Xylulose 5-phosphate => L-Ribulose 5-phosphate. L-Ribulose 5-phosphate <=> L-Xylulose 5-phosphate (R03244, EC 5.1.3.22). Catalysed by L-ribulose-5-phosphate 3-epimerase: GZH47_12890, GZH47_23395, GZH47_24775.
  L-Ribulose 5-phosphate <=> D-Xylulose 5-phosphate (R05850, EC 5.1.3.4). Catalysed by L-ribulose-5-phosphate 4-epimerase: araD (GZH47_10220).
  L-Galactose => L-Galactono-1,4-lactone. L-Galactose + NAD+ <=> L-Galactono-1,4-lactone + NADH + H+ (R07675, EC 1.1.1.122). Catalysed by D-threo-aldose 1-dehydrogenase: GZH47_01635.
  D-Glucuronolactone <=> D-Glucarate. D-Glucuronolactone + NAD+ + 2 H2O <=> D-Glucarate + NADH + H+ (R02957, EC 1.2.1.3). Catalysed by aldehyde dehydrogenase (NAD+): GZH47_23890.
  2,5-Dioxopentanoate <=> 2-Oxoglutarate. 2,5-Dioxopentanoate + NADP+ + H2O <=> 2-Oxoglutarate + NADPH + H+ (R00264, EC 1.2.1.3). Catalysed by aldehyde dehydrogenase (NAD+): GZH47_23890.

[Modules complete in this genome]
  UDP-GlcA/GalA biosynthesis, UDP-Glc => UDP-GlcA => UDP-GalA (M00999)
